Pathway: Atrazine degradation - Sinomonas cyclohexanicum
KEGG pathway ccyc00791
Organism: Sinomonas cyclohexanicum (Prokaryotes > Bacteria > Actinomycetota > Sinomonas)
Genes are placed on KEGG's reference pathway by orthology. The organism may not use every step.
Class: Metabolism > Xenobiotics biodegradation and metabolism

Reactions:
  Urea => CO2. Urea + H2O <=> CO2 + 2 Ammonia (R00131, EC 3.5.1.5). Catalysed by urease subunit alpha: ureC (SCMU_10150); urease subunit gamma: ureA (SCMU_10140).
  Urea => HCO3-. Urea + 2 H2O <=> HCO3- + 2 Ammonia (R13420, EC 3.5.1.5). Catalysed by urease subunit alpha: ureC; urease subunit gamma: ureA.
